Organism: Cotesia typhae. Proteins placed by automatic annotation (unreviewed entries).

Other members. Genes: G9C98_005607 (A0A8J5URA0)

Pathway: fatty acid metabolism (lipid metabolism) in Cotesia typhae.
